Organism: Mycolicibacterium arabiense. Proteins placed by automatic annotation (unreviewed entries).

Sub-pathway: chorismate from D-erythrose 4-phosphate and phosphoenolpyruvate
Step 1 of 7: 3-deoxy-7-phosphoheptulonate synthase (EC 2.5.1.54). Genes: aroG (MARA_05230, A0A7I7RTH5)
  D-erythrose 4-phosphate + phosphoenolpyruvate + H2O = 7-phospho-2-dehydro-3-deoxy-D-arabino-heptonate + phosphate [RHEA:14717]
Step 2 of 7: 3-dehydroquinate synthase (EC 4.2.3.4). Genes: aroB_1 (MARA_14180, A0A7I7RUR5)
  7-phospho-2-dehydro-3-deoxy-D-arabino-heptonate = 3-dehydroquinate + phosphate [RHEA:21968]
Step 3 of 7: 3-dehydroquinate dehydratase (EC 4.2.1.10). Genes: aroQ (MARA_14170, A0A7I7RVG0)
  3-dehydroquinate = 3-dehydroshikimate + H2O [RHEA:21096]
Step 5 of 7: shikimate kinase (EC 2.7.1.71). Genes: aroK_1 (MARA_14190, A0A7I7RUU0)
  shikimate + ATP = 3-phosphoshikimate + ADP + H(+) [RHEA:13121]
Step 6 of 7: 3-phosphoshikimate 1-carboxyvinyltransferase (EC 2.5.1.19). Genes: aroA (MARA_23790, A0A7I7RXJ3)
  3-phosphoshikimate + phosphoenolpyruvate = 5-O-(1-carboxyvinyl)-3-phosphoshikimate + phosphate [RHEA:21256]
Step 7 of 7: chorismate synthase (EC 4.2.3.5). Genes: aroC (MARA_14200, A0A7I7RTK8)
  5-O-(1-carboxyvinyl)-3-phosphoshikimate = chorismate + phosphate [RHEA:21020]

Pathway: chorismate biosynthesis (metabolic intermediate biosynthesis) in Mycolicibacterium arabiense.
